Organism: Citrobacter koseri ATCC BAA-895. Proteins placed by automatic annotation (unreviewed entries).

Sub-pathway: carbamoyl phosphate from L-arginine
Step 1 of 2: arginine deiminase (EC 3.5.3.6). Genes: arcA (CKO_03555, A8AMC1)
  L-arginine + H2O = L-citrulline + NH4(+) [RHEA:19597]

Pathway: L-arginine degradation via ADI pathway (amino-acid degradation) in Citrobacter koseri ATCC BAA-895.
